One subsystem of EMBL GEMs Marinobacterium georgiense DSM 11526, a genome-scale metabolic model of Marinobacterium georgiense DSM 11526: 13 reactions and 18 genes.
The model file names no subsystems; reactions are grouped by the subsystem or pathway that their identifiers have in BiGG, VMH, KEGG or MetaCyc, so a group may be only a fragment of its pathway.

reaction | equation | compartment | EC | gene rule | PMID
Aspartate-semialdehyde dehydrogenase | L-Aspartate 4-semialdehyde + Nicotinamide adenine dinucleotide phosphate + Phosphate <=> 4-Phospho-L-aspartate + H+ + Nicotinamide adenine dinucleotide phosphate - reduced | cytosol | 1.2.1.11 | WP_091823099.1 or WP_091823102.1 | -
Aspartate kinase | L-Aspartate + ATP <=> 4-Phospho-L-aspartate + ADP | cytosol | 2.7.2.4 | WP_091823310.1 or WP_091828132.1 | -
L-allo-threonine dehydrogenase | L-Allo-threonine + Nicotinamide adenine dinucleotide phosphate <=> L-2-Amino-3-oxobutanoate + H+ + Nicotinamide adenine dinucleotide phosphate - reduced | cytosol | 1.1.1.381 | WP_091823968.1 or WP_091826625.1 | -
Dihydrodipicolinate synthase | L-Aspartate 4-semialdehyde + Pyruvate => 2,3-Dihydrodipicolinate + H+ + 2 H2O | cytosol | - | WP_091824453.1 | -
Dihydrodipicolinate reductase (NADPH) | 2,3-Dihydrodipicolinate + H+ + Nicotinamide adenine dinucleotide phosphate - reduced => Nicotinamide adenine dinucleotide phosphate + 2,3,4,5-Tetrahydrodipicolinate | cytosol | 1.3.1.26 | WP_091822923.1 | -
Tetrahydrodipicolinate succinylase | H2O + Succinyl-CoA + 2,3,4,5-Tetrahydrodipicolinate => Coenzyme A + N-Succinyl-2-L-amino-6-oxoheptanedioate | cytosol | 2.3.1.117 | WP_091824827.1 or WP_091827306.1 | -
Succinyldiaminopimelate transaminase | 2-Oxoglutarate + N-Succinyl-LL-2,6-diaminoheptanedioate <=> L-Glutamate + N-Succinyl-2-L-amino-6-oxoheptanedioate | cytosol | 2.6.1.17 | WP_091827308.1 | -
Homoserine kinase | ATP + L-Homoserine => ADP + H+ + O-Phospho-L-homoserine | cytosol | 2.7.1.39 | WP_091827469.1 | -
Threonine synthase | H2O + O-Phospho-L-homoserine => Phosphate + L-Threonine | cytosol | 4.2.3.1 | WP_091822707.1 | -
Succinyl-diaminopimelate desuccinylase | H2O + N-Succinyl-LL-2,6-diaminoheptanedioate => LL-2,6-Diaminoheptanedioate + Succinate | cytosol | 3.5.1.18 | WP_091827305.1 or WP_091827473.1 | -
Diaminopimelate epimerase | LL-2,6-Diaminoheptanedioate <=> Meso-2,6-Diaminoheptanedioate | cytosol | 5.1.1.7 | WP_091825961.1 | -
Diaminopimelate decarboxylase | Meso-2,6-Diaminoheptanedioate + H+ => CO2 + L-Lysine | cytosol | 4.1.1.20 | WP_091825964.1 | -
Lysine decarboxylase | H+ + L-Lysine => 1,5-Diaminopentane + CO2 | cytosol | 4.1.1.18 | WP_091825075.1 | -

Subsystem: Threonine and Lysine Metabolism